Organism: Brassica napus
Source: PlantRegMap
Method: promoter motif matches that lie in conserved elements or pass the FunTFBS conservation filter

Targets with a functional binding site (FunTFBS) (376):
BnaCnng24170D, BnaCnng05150D, BnaCnng33870D, BnaC03g36470D, BnaA09g38670D, BnaA09g22980D, BnaA02g27530D, BnaC01g34100D, BnaC09g45860D, BnaC03g14920D, BnaA06g39460D, BnaA07g08480D, BnaC07g48460D, BnaC07g37020D, BnaA10g27300D, BnaA08g12140D, BnaCnng04710D, BnaC04g50030D, BnaC01g42440D, BnaA03g26680D, BnaA03g58090D, BnaA09g32390D, BnaA01g09470D, BnaAnng17860D, BnaC03g59620D,
BnaC05g39340D, BnaC04g00570D, BnaA10g01480D, BnaA03g22610D, BnaA07g13090D, BnaC08g27080D, BnaA06g01780D, BnaC04g38750D, BnaCnng77210D, BnaC03g02730D, BnaC08g05340D, BnaC02g14530D, BnaC07g48330D, BnaC03g76300D, BnaA07g09240D, BnaC01g11480D, BnaC05g13480D, BnaC07g31530D, BnaA08g02430D, BnaA05g18770D, BnaAnng23920D, BnaA04g29100D, BnaC03g71580D, BnaC09g03480D, BnaA04g16350D,
BnaCnng09590D, BnaA06g24620D, BnaC03g38850D, BnaC04g27650D, BnaC02g43170D, BnaA06g34960D, BnaA02g04910D, BnaC04g47950D, BnaC04g01690D, BnaA05g25150D, BnaAnng11540D, BnaC07g45310D, BnaC02g03470D, BnaA06g00150D, BnaAnng38280D, BnaA01g32710D, BnaC07g37700D, BnaA06g10970D, BnaA06g32400D, BnaC04g39630D, BnaC05g09240D, BnaA03g07000D, BnaC05g33360D, BnaC06g32130D, BnaC09g53390D,
BnaCnng62250D, BnaC02g16790D, BnaA10g17750D, BnaC04g51330D, BnaC08g02440D, BnaC03g65100D, BnaA10g00420D, BnaA08g06130D, BnaA07g27360D, BnaC07g11680D, BnaC03g62960D, BnaC03g16490D, BnaC07g35040D, BnaC07g00280D, BnaC07g11670D, BnaUnng03230D, BnaA05g08670D, BnaA03g57460D, BnaA01g15690D, BnaC04g42740D, BnaA01g03740D, BnaC01g16610D, BnaA07g27030D, BnaA05g01010D, BnaC08g12050D,
BnaC05g21930D, BnaC08g32680D, BnaC01g11470D, BnaA03g10280D, BNAA01G31890D, BnaA03g23110D, BnaC09g48030D, BnaC09g12460D, BnaA08g03430D, BnaC03g76160D, BNAC07G08850D, BnaC09g52970D, BnaC07g26640D, BnaA03g38120D, BnaC07g09680D, BnaA09g34950D, BnaA05g11450D, BnaA03g02610D, BnaCnng75880D, BnaC09g49260D, BnaA04g05940D, BnaA06g28420D, BnaC03g74690D, BnaC06g31100D, BnaC05g22320D,
BNAC04G41710D, BnaC03g76940D, BnaC03g16370D, BnaA10g26470D, BnaC05g35960D, BnaC06g07020D, BnaA09g43560D, BnaC01g27920D, BnaA02g29800D, BnaA06g08460D, BnaC09g29830D, BnaC06g15110D, BnaC04g17300D, BnaC08g22780D, BnaA03g37970D, BnaC07g35130D, BnaA01g25860D, BnaC07g11540D, BnaC08g36630D, BnaC06g11450D, BnaA05g31140D, BnaC02g09710D, BnaC03g49020D, BnaA02g19300D, BNAA07G26990D,
BnaA03g58190D, BnaC02g29860D, BnaC01g04610D, BnaCnng49230D, BNAC03G62430D, BnaC05g39730D, BnaA02g00450D, BnaA01g16590D, BnaA05g08680D, BnaC03g70190D, BnaC03g49860D, BnaC03g46580D, BnaC03g08880D, BnaA06g06440D, BNAC05G38490D, BnaC06g25630D, BnaC01g12840D, BnaC07g10880D, BNAA03G07590D, BnaAnng24240D, BnaC05g10190D, BnaA07g21690D, BnaC09g41560D, BnaA01g20100D, BnaA09g32220D,
BnaA08g04900D, BnaC03g66340D, BnaCnng53120D, BnaA06g09030D, BnaA03g23070D, BnaA06g24930D, BnaA06g13110D, BnaC08g40170D, BnaC07g34350D, BnaC09g45060D, BnaC08g17680D, BnaA03g16700D, BnaC04g21860D, BnaA04g11540D, BnaC07g28380D, BnaCnng14480D, BnaA01g04320D, BnaA03g33610D, BnaA06g11630D, BnaC09g48510D, BnaC04g29740D, BnaC03g15380D, BnaC02g16540D, BnaC06g30110D, BnaA01g22590D,
BnaA01g26710D, BnaA03g34010D, BnaC08g43410D, BnaC07g49530D, BnaA07g15620D, BnaA03g07580D, BnaA05g04170D, BnaC09g13020D, BnaC07g14010D, BnaA06g31060D, BnaC04g28550D, BnaA09g15860D, BnaA08g30450D, BnaC02g22190D, BnaA09g11020D, BnaAnng31920D, BnaC01g35670D, BnaAnng15640D, BnaC05g12360D, BnaA04g10330D, BnaA08g02410D, BnaC06g31080D, BnaA03g41880D, BnaA08g03440D, BnaAnng15630D,
BnaA01g35770D, BnaA05g24460D, BnaC01g04480D, BnaA02g17200D, BnaC08g32840D, BnaC08g17690D, BnaCnng02010D, BnaUnng04550D, BnaA02g16060D, BnaA06g34410D, BnaC03g34490D, BnaA08g02420D, BnaC07g23130D, BnaA05g29360D, BnaC06g17100D, BnaA07g12890D, BnaA03g08470D, BnaA07g25210D, BnaA05g07360D, BNAA03G58480D, BnaAnng02450D, BnaC07g38770D, BnaA03g05180D, BnaA06g18620D, BnaC09g30600D,
BnaA09g23970D, BnaC04g47940D, BnaC06g27240D, BnaA02g04040D, BnaC08g29120D, BnaC01g04950D, BnaC03g40040D, BnaA07g04270D, BnaC01g02660D, BnaC09g28110D, BnaA01g30340D, BnaA05g25770D, BnaA02g14880D, BnaC08g03490D, BnaC09g46080D, BnaCnng74160D, BnaA04g04260D, BnaAnng12710D, BnaAnng03960D, BnaA06g07410D, BnaC02g13250D, BnaCnng22200D, BnaC05g35830D, BnaC09g41570D, BnaCnng68660D,
BnaA08g16650D, BnaC04g54310D, BnaA04g27740D, BnaC03g27260D, BnaA03g53100D, BnaC01g21180D, BnaC05g25570D, BnaC02g20450D, BnaA10g08250D, BnaA10g15830D, BnaA05g27670D, BnaC04g01830D, BnaC03g69010D, BnaA04g15970D, BnaC01g17920D, BnaC07g11810D, BnaA02g12710D, BnaCnng01780D, BnaC04g16160D, BnaAnng23540D, BnaC03g12960D, BnaCnng14940D, BnaC07g11300D, BnaAnng16550D, BnaC04g31720D,
BnaC08g25270D, BnaA09g40410D, BnaA02g34160D, BnaC03g13040D, BnaA03g04050D, BnaCnng60860D, BnaA07g27180D, BnaA05g11550D, BnaC05g33840D, BnaC09g08310D, BnaC08g15530D, BnaA06g31070D, BnaA07g16570D, BnaA01g36470D, BnaC04g56960D, BnaCnng58370D, BnaA05g17900D, BnaA02g29280D, BnaC01g36440D, BnaC07g35450D, BnaC06g34470D, BnaA10g22470D, BnaC09g50450D, BnaC03g65410D, BnaA06g34260D,
BnaCnng29140D, BnaC06g39000D, BnaA05g04450D, BnaCnng41950D, BnaUnng03500D, BnaA01g20980D, BnaA03g43200D, BnaA08g07210D, BnaA07g34150D, BnaA02g21370D, BnaC04g03870D, BnaC01g08490D, BnaA10g15590D, BnaA03g12500D, BnaC02g12830D, BnaA07g07630D, BnaC03g20900D, BnaA05g37220D, BnaC05g03850D, BnaA01g08740D, BnaCnng02340D, BnaC09g20240D, BnaA07g25110D, BnaC06g41590D, BnaAnng31640D,
BnaC01g36300D, BnaA09g26130D, BnaCnng54400D, BnaC03g63780D, BnaC01g01860D, BnaA09g07690D, BnaC01g32800D, BnaCnng23780D, BnaC05g36820D, BnaA07g08850D, BnaA02g18760D, BnaC09g43820D, BnaC04g24060D, BnaA02g31940D, BNAC05G12850D, BnaC05g23640D, BnaA07g23220D, BnaA06g31420D, BnaC05g37690D, BnaA07g05170D, BnaA09g21650D, BnaC06g21670D, BnaAnng31380D, BnaC09g26260D, BnaC05g30560D,
BnaC08g27620D

Regulon: BnaC01g42310D targets
